16S rRNA modification in Sulfuracidifex tepidarius IC-007

Genome GCF_008326385.1 (Crenarchaeota); 6 of 16 orthologous groups present.

- RsmA, 16S rRNA A1518 and A1519 N6-dimethyltransferase RsmA/KsgA/DIM1 (COG0030; EC 2.1.1.182): F1551_RS07645 (WP_054844926.1, 199 aa)
- RsmB, 16S rRNA C967 or C1407 C5-methylase, RsmB/RsmF family (COG0144; EC 2.1.1.176): F1551_RS05125 (WP_174861582.1, 333 aa), F1551_RS07970 (WP_232516080.1, 302 aa), F1551_RS08695 (WP_149528628.1, 368 aa), F1551_RS12875 (WP_149528882.1, 370 aa)
- RsmC, 16S rRNA G1207 or 23S rRNA G1835 methylase RsmC/RlmG (COG2813; EC 2.1.1.172;EC 2.1.1.174): F1551_RS06370 (WP_054845129.1, 185 aa)
- Nop10, rRNA maturation protein Nop10 (COG2260): F1551_RS03480 (WP_084739723.1, 56 aa)
- Tsr3, rRNA processing protein Tsr3, pseudoU aminocarboxypropyltransferase (COG2042; EC 2.5.1.-): F1551_RS07910 (WP_054844900.1, 169 aa)
- GAR1, rRNA processing protein Gar1 (COG3277): F1551_RS04745 (WP_162204980.1, 89 aa)
Not found in this genome: RsmD (COG0742), RsmE (COG1385), RsmG (COG0357), RmsH (COG0275), RsmI (COG0313), RimM (COG0806), RsuA (COG1187), IMP4 (COG2136), YbeY (COG0319), RlmE (COG0293)
